Organism: Fragaria x ananassa
Source: PlantRegMap
Method: promoter scan with the factor's binding motif, no further support

Genes with the motif in their promoter (68):
FANhyb_rscf00000120.1.g00008.1, FANhyb_icon00008884_a.1.g00001.1, FANhyb_icon00005559_a.1.g00001.1, FANhyb_icon00006929_a.1.g00001.1, FANhyb_icon00014399_a.1.g00001.1, FANhyb_icon00006178_a.1.g00001.1, FANhyb_rscf00000702.1.g00003.1, FANhyb_icon00032835_a.1.g00001.1, FANhyb_rscf00000617.1.g00008.1, FANhyb_rscf00005493.1.g00001.1, FANhyb_rscf00000164.1.g00011.1, FANhyb_icon00003423_a.1.g00001.1, FANhyb_rscf00000545.1.g00001.1, FANhyb_rscf00000478.1.g00009.1, FANhyb_rscf00003267.1.g00001.1, FANhyb_rscf00002426.1.g00001.1, FANhyb_rscf00000003.1.g00022.1, FANhyb_icon00000047_a.1.g00001.1, FANhyb_icon00008184_a.1.g00001.1, FANhyb_icon20134699_s.1.g00001.1, FANhyb_icon00038675_a.1.g00001.1, FANhyb_rscf00005816.1.g00002.1, FANhyb_rscf00000164.1.g00012.1, FANhyb_rscf00000536.1.g00003.1, FANhyb_icon00013560_a.1.g00001.1,
FANhyb_rscf00005495.1.g00001.1, FANhyb_icon00044735_a.1.g00001.1, FANhyb_icon00052929_a.1.g00001.1, FANhyb_rscf00000003.1.g00021.1, FANhyb_rscf00000638.1.g00001.1, FANhyb_rscf00000536.1.g00004.1, FANhyb_icon00001047_a.1.g00001.1, FANhyb_rscf00000267.1.g00001.1, FANhyb_icon00020393_a.1.g00001.1, FANhyb_rscf00001430.1.g00001.1, FANhyb_rscf00006556.1.g00001.1, FANhyb_rscf00000565.1.g00002.1, FANhyb_rscf00002319.1.g00001.1, FANhyb_icon00013918_a.1.g00001.1, FANhyb_icon00008725_a.1.g00001.1, FANhyb_icon00033616_a.1.g00001.1, FANhyb_rscf00001370.1.g00003.1, FANhyb_rscf00000513.1.g00007.1, FANhyb_rscf00001121.1.g00002.1, FANhyb_icon18351787_o.1.g00001.1, FANhyb_rscf00001676.1.g00003.1, FANhyb_rscf00000289.1.g00001.1, FANhyb_rscf00001333.1.g00003.1, FANhyb_rscf00006059.1.g00001.1, FANhyb_icon00004587_a.1.g00001.1,
FANhyb_icon00027452_a.1.g00001.1, FANhyb_rscf00000785.1.g00003.1, FANhyb_rscf00003675.1.g00001.1, FANhyb_rscf00000121.1.g00016.1, FANhyb_rscf00000609.1.g00005.1, FANhyb_icon00013174_a.1.g00001.1, FANhyb_rscf00000712.1.g00002.1, FANhyb_rscf00004612.1.g00001.1, FANhyb_rscf00000124.1.g00007.1, FANhyb_rscf00002338.1.g00001.1, FANhyb_rscf00004674.1.g00001.1, FANhyb_rscf00000106.1.g00013.1, FANhyb_rscf00000045.1.g00026.1, FANhyb_icon00007176_a.1.g00001.1, FANhyb_icon00018271_a.1.g00001.1, FANhyb_rscf00000106.1.g00014.1, FANhyb_icon00007389_a.1.g00001.1, FANhyb_icon00006484_a.1.g00001.1

Regulon: FANhyb_rscf00000831.1.g00001.1 targets
